Thiamine metabolism - Ostreococcus tauri
KEGG pathway ota00730
Organism: Ostreococcus tauri (Eukaryotes > Plants > Green algae > Mamiellophyceae)
Projected from a reference pathway through KEGG orthologs, so not all of it need apply to this organism.
Class: Metabolism > Metabolism of cofactors and vitamins

[Thiamine salvage pathway, HMP/HET => TMP (module M00899, partly present)]
Step 1: 5-(2-Hydroxyethyl)-4-methylthiazole => 4-Methyl-5-(2-phosphooxyethyl)thiazole. Reaction R04448. No gene is listed for this step.
Step 2: New starting compound: 4-Amino-5-hydroxymethyl-2-methylpyrimidine => 4-Amino-2-methyl-5-(phosphooxymethyl)pyrimidine. ATP + 4-Amino-5-hydroxymethyl-2-methylpyrimidine <=> ADP + 4-Amino-2-methyl-5-(phosphooxymethyl)pyrimidine (R03471, EC 2.7.1.49). Catalysed by hydroxymethylpyrimidine kinase / phosphomethylpyrimidine kinase / thiamine-phosphate diphosphorylase: OT_ostta12g00900.
Step 3: 4-Amino-2-methyl-5-(phosphooxymethyl)pyrimidine => 4-Amino-5-hydroxymethyl-2-methylpyrimidine diphosphate. ATP + 4-Amino-2-methyl-5-(phosphooxymethyl)pyrimidine <=> ADP + 4-Amino-5-hydroxymethyl-2-methylpyrimidine diphosphate (R04509, EC 2.7.4.7). Catalysed by hydroxymethylpyrimidine kinase / phosphomethylpyrimidine kinase / thiamine-phosphate diphosphorylase: OT_ostta12g00900.
Step 4: 4-Amino-5-hydroxymethyl-2-methylpyrimidine diphosphate + 4-Methyl-5-(2-phosphooxyethyl)thiazole => Thiamin monophosphate. 4-Amino-5-hydroxymethyl-2-methylpyrimidine diphosphate + 4-Methyl-5-(2-phosphooxyethyl)thiazole <=> Diphosphate + Thiamin monophosphate (R03223, EC 2.5.1.3). Catalysed by hydroxymethylpyrimidine kinase / phosphomethylpyrimidine kinase / thiamine-phosphate diphosphorylase: OT_ostta12g00900.

[Further reactions]
- 4-Amino-5-hydroxymethyl-2-methylpyrimidine diphosphate + 2-(2-Carboxy-4-methylthiazol-5-yl)ethyl phosphate => Thiamin monophosphate. 4-Amino-5-hydroxymethyl-2-methylpyrimidine diphosphate + 2-(2-Carboxy-4-methylthiazol-5-yl)ethyl phosphate <=> Thiamin monophosphate + Diphosphate + CO2 (R10712, EC 2.5.1.3). Catalysed by hydroxymethylpyrimidine kinase / phosphomethylpyrimidine kinase / thiamine-phosphate diphosphorylase: OT_ostta12g00900.
- Thiamin monophosphate => Thiamine. Thiamin monophosphate + H2O <=> Thiamine + Orthophosphate (R02135, EC 3.1.3.100). Catalysed by ribosome biogenesis GTPase / thiamine phosphate phosphatase: OT_ostta10g00520.
- Thiamine => Thiamin diphosphate. ATP + Thiamine <=> AMP + Thiamin diphosphate (R00619, EC 2.7.6.2). Catalysed by thiamine pyrophosphokinase: OT_ostta16g01270.
- Thiamin diphosphate => Thiamin monophosphate. Thiamin diphosphate + H2O <=> Thiamin monophosphate + Orthophosphate (R00615, EC 3.6.1.-). Catalysed by ribosome biogenesis GTPase / thiamine phosphate phosphatase: OT_ostta10g00520.
- Thiamin diphosphate => Thiamin triphosphate. Thiamin diphosphate + ADP <=> Thiamin triphosphate + AMP (R11319, EC 2.7.4.3). Catalysed by adenylate kinase: OT_ostta08g00060, OT_ostta09g02360, OT_ostta05g00550, OT_ostta04g03520, OT_ostta07g03730.
- Thiamine => 4-Amino-5-hydroxymethyl-2-methylpyrimidine + 5-(2-Hydroxyethyl)-4-methylthiazole. Thiamine + H2O <=> 4-Amino-5-hydroxymethyl-2-methylpyrimidine + 5-(2-Hydroxyethyl)-4-methylthiazole + H+ (R02133, EC 3.5.99.2). Catalysed by thiaminase (transcriptional activator TenA): OT_ostta12g00940.
- 4-Amino-5-aminomethyl-2-methylpyrimidine => 4-Amino-5-hydroxymethyl-2-methylpyrimidine. 4-Amino-5-aminomethyl-2-methylpyrimidine + H2O <=> 4-Amino-5-hydroxymethyl-2-methylpyrimidine + Ammonia (R09993, EC 3.5.99.2). Catalysed by thiaminase (transcriptional activator TenA): OT_ostta12g00940.
- D-Glyceraldehyde 3-phosphate + Pyruvate => 1-Deoxy-D-xylulose 5-phosphate. Pyruvate + D-Glyceraldehyde 3-phosphate <=> 1-Deoxy-D-xylulose 5-phosphate + CO2 (R05636, EC 2.2.1.7). Catalysed by 1-deoxy-D-xylulose-5-phosphate synthase: OT_ostta02g01730.
- [Enzyme]-cysteine + L-Cysteine => [Enzyme]-S-sulfanylcysteine. [Enzyme]-cysteine + L-Cysteine <=> [Enzyme]-S-sulfanylcysteine + L-Alanine (R07460, EC 2.8.1.7). Catalysed by cysteine desulfurase: OT_ostta03g02300, OT_ostta09g03630.

[Compounds on the reference map, across all species]
NAD+; Pyridoxal phosphate; Pyruvate; Glycine; Thiamin diphosphate; L-Tyrosine; L-Cysteine; D-Glyceraldehyde 3-phosphate; Thiamine; Thiamin monophosphate; 4-Amino-5-hydroxymethyl-2-methylpyrimidine; Thiamine acetic acid; Thiamin triphosphate; Aminoimidazole ribotide; 5-(2-Hydroxyethyl)-4-methylthiazole; 4-Methyl-5-(2-phosphooxyethyl)thiazole; 4-Amino-2-methyl-5-(phosphooxymethyl)pyrimidine; 4-Amino-5-hydroxymethyl-2-methylpyrimidine diphosphate; Thiamine aldehyde; 1-Deoxy-D-xylulose 5-phosphate; Iminoglycine; Sulfur-carrier protein; [Enzyme]-cysteine; [Enzyme]-S-sulfanylcysteine; Adenylyl-[sulfur-carrier protein]; Thiocarboxy-[sulfur-carrier protein]; N-Formyl-4-amino-5-aminomethyl-2-methylpyrimidine; 2-[(2R,5Z)-2-Carboxy-4-methylthiazol-5(2H)-ylidene]ethyl phosphate; 2-(2-Carboxy-4-methylthiazol-5-yl)ethyl phosphate; 4-Amino-5-aminomethyl-2-methylpyrimidine; ADP-5-ethyl-4-methylthiazole-2-carboxylate

[Related pathways]
- Glycolysis / Gluconeogenesis; Purine metabolism; Glycine, serine and threonine metabolism; Cysteine and methionine metabolism; Phenylalanine, tyrosine and tryptophan biosynthesis; Vitamin B6 metabolism
